Protein biosynthesis > organelle machinery > plastidial ribosome > large ribosomal subunit proteome > component psRPL4
Amborella trichopoda, MapMan bin assignment (PLAZA 5.0)

Identifier: 17.7.2.1.4
Parent bin: Protein biosynthesis > organelle machinery > plastidial ribosome > large ribosomal subunit proteome

Genes assigned to this bin (1):
- ATR0618G074
